MapMan bin: DNA damage response > DNA repair mechanisms > mismatch repair (MMR) > MSH2-x mismatch repair heterodimers
Species: Cyanidioschyzon merolae
Database: MapMan bin assignment (Mercator4 X4, Ensembl Plants 39)
Identifier: 14.5.4.1
Parent bin: DNA damage response > DNA repair mechanisms > mismatch repair (MMR)
Child terms with annotated genes: DNA damage response > DNA repair mechanisms > mismatch repair (MMR) > MSH2-x mismatch repair heterodimers > MSH2 component (1); DNA damage response > DNA repair mechanisms > mismatch repair (MMR) > MSH2-x mismatch repair heterodimers > MSH6 component (1)

DNA damage response > DNA repair mechanisms > mismatch repair (MMR) > MSH2-x mismatch repair heterodimers > MSH2 component (1):
- CYME_CMP114C (mutS family DNA mismatch repair protein MSH2)

DNA damage response > DNA repair mechanisms > mismatch repair (MMR) > MSH2-x mismatch repair heterodimers > MSH6 component (1):
- CYME_CMI229C (mutS family DNA mismatch repair protein MSH6)
